L-lysine biosynthesis via DAP pathway in Desulfovibrio piger

Class: Amino-acid biosynthesis. Proteins placed by automatic annotation (unreviewed entries).

Sub-pathway: (S)-tetrahydrodipicolinate from L-aspartate
Step 1 of 4: aspartate kinase (EC 2.7.2.4). Genes: DESPIGER_0668 (A0A1K1LCX0)
  L-aspartate + ATP = 4-phospho-L-aspartate + ADP [RHEA:23776]
Step 2 of 4: aspartate-semialdehyde dehydrogenase (EC 1.2.1.11). Genes: asd (DESPIGER_2014, A0A1K1LK31)
  L-aspartate 4-semialdehyde + phosphate + NADP(+) = 4-phospho-L-aspartate + NADPH + H(+) [RHEA:24284]
Step 3 of 4: 4-hydroxy-tetrahydrodipicolinate synthase (EC 4.3.3.7). Genes: dapA (DESPIGER_0194, A0A1K1LBM3)
  L-aspartate 4-semialdehyde + pyruvate = (2S,4S)-4-hydroxy-2,3,4,5-tetrahydrodipicolinate + H2O + H(+) [RHEA:34171]
Step 4 of 4: 4-hydroxy-tetrahydrodipicolinate reductase (EC 1.17.1.8). Genes: dapB (DESPIGER_0607, A0A1K1LCQ4)
  (S)-2,3,4,5-tetrahydrodipicolinate + NADP(+) + H2O = (2S,4S)-4-hydroxy-2,3,4,5-tetrahydrodipicolinate + NADPH + H(+) [RHEA:35331]
  (S)-2,3,4,5-tetrahydrodipicolinate + NAD(+) + H2O = (2S,4S)-4-hydroxy-2,3,4,5-tetrahydrodipicolinate + NADH + H(+) [RHEA:35323]

Sub-pathway: DL-2,6-diaminopimelate from (S)-tetrahydrodipicolinate
Step 1 of 1: diaminopimelate dehydrogenase (EC 1.4.1.16). Genes: DESPIGER_1507 (A0A1K1LF73)
  meso-2,6-diaminopimelate + NADP(+) + H2O = (S)-2-amino-6-oxoheptanedioate + NH4(+) + NADPH + H(+) [RHEA:13561]

Sub-pathway: LL-2,6-diaminopimelate from (S)-tetrahydrodipicolinate (aminotransferase route)
Step 1 of 1: LL-diaminopimelate aminotransferase (EC 2.6.1.83). Genes: DESPIGER_0348 (A0A1K1LC22)
  (2S,6S)-2,6-diaminopimelate + 2-oxoglutarate = (S)-2,3,4,5-tetrahydrodipicolinate + L-glutamate + H2O + H(+) [RHEA:23988]

Sub-pathway: DL-2,6-diaminopimelate from LL-2,6-diaminopimelate
Step 1 of 1: diaminopimelate epimerase (EC 5.1.1.7). Genes: dapF (DESPIGER_0349, A0A1K1LC16)
  (2S,6S)-2,6-diaminopimelate = meso-2,6-diaminopimelate [RHEA:15393]

Sub-pathway: L-lysine from DL-2,6-diaminopimelate
Step 1 of 1: diaminopimelate decarboxylase (EC 4.1.1.20). Genes: lysA (DESPIGER_0485, A0A1K1LCF6)
  meso-2,6-diaminopimelate + H(+) = L-lysine + CO2 [RHEA:15101]
